L-serine biosynthesis in Stagnimonas aquatica

Class: Amino-acid biosynthesis. Proteins placed by automatic annotation (unreviewed entries).

Sub-pathway: L-serine from 3-phospho-D-glycerate
Step 1 of 3: phosphoglycerate dehydrogenase (EC 1.1.1.95); 2-oxoglutarate reductase (EC 1.1.1.399). Genes: ED208_10660 (A0A3N0V9X6), ED208_08175 (A0A3N0VEM1)
  (2R)-3-phosphoglycerate + NAD(+) = 3-phosphooxypyruvate + NADH + H(+) [RHEA:12641]
  (R)-2-hydroxyglutarate + NAD(+) = 2-oxoglutarate + NADH + H(+) [RHEA:49612]
Step 2 of 3: phosphoserine transaminase (EC 2.6.1.52). Genes: serC (ED208_10655, A0A3N0VA47)
  O-phospho-L-serine + 2-oxoglutarate = 3-phosphooxypyruvate + L-glutamate [RHEA:14329]
  4-(phosphooxy)-L-threonine + 2-oxoglutarate = (R)-3-hydroxy-2-oxo-4-phosphooxybutanoate + L-glutamate [RHEA:16573]
